Lipid metabolism > glycerolipid synthesis > phosphatidylethanolamine > CDP-ethanolamine pathway
Chondrus crispus, MapMan bin assignment (Mercator4 X4, Ensembl Plants 39)

Identifier: 5.2.2.1
Parent bin: Lipid metabolism > glycerolipid synthesis > phosphatidylethanolamine
Child terms with annotated genes: Lipid metabolism > glycerolipid synthesis > phosphatidylethanolamine > CDP-ethanolamine pathway > CTP:phosphorylethanolamine cytidylyltransferase (1)

Lipid metabolism > glycerolipid synthesis > phosphatidylethanolamine > CDP-ethanolamine pathway > CTP:phosphorylethanolamine cytidylyltransferase (1):
CHC_T00008907001
